Organism: Arabidopsis thaliana
Source: MapMan bin assignment (MapMan store resource 532)

Genes assigned to this bin (1):
- ARP4 (actin-related protein 4)

MapMan bin: Chromatin organisation > post-translational histone modification > histone acetylation > NuA4 histone acetyltransferase complex > module shared with NuA4/SWR1 complexes > component ARP4
Identifier: 12.3.2.1.5.1
Parent bin: Chromatin organisation > post-translational histone modification > histone acetylation > NuA4 histone acetyltransferase complex > module shared with NuA4/SWR1 complexes
